Organism: Manganibacter manganicus. Proteins placed by automatic annotation (unreviewed entries).

Member: phosphogluconate dehydratase (EC 4.2.1.12). Genes: edd (BFN67_19010, A0A1V8RPX6)
  6-phospho-D-gluconate = 2-dehydro-3-deoxy-6-phospho-D-gluconate + H2O [RHEA:17277]

Pathway: Entner-Doudoroff pathway (carbohydrate metabolism) in Manganibacter manganicus.
